Tryptophan metabolism - Balaenoptera musculus (blue whale)
KEGG pathway bmus00380
Organism: Balaenoptera musculus (blue whale) (Eukaryotes > Animals > Mammals > Artiodactyla)
Projected from a reference pathway through KEGG orthologs, so not all of it need apply to this organism.
Class: Metabolism > Amino acid metabolism

Tryptophan metabolism, tryptophan => kynurenine => 2-aminomuconate (module M00038, complete in this genome):
1) L-Tryptophan => L-Formylkynurenine. L-Tryptophan + Oxygen <=> L-Formylkynurenine (R00678, EC 1.13.11.11, 1.13.11.52). Catalysed by tryptophan 2,3-dioxygenase: TDO2 (118895428); indoleamine 2,3-dioxygenase: IDO1 (118887739), IDO2 (118887787).
2) L-Formylkynurenine => L-Kynurenine. L-Formylkynurenine + H2O <=> Formate + L-Kynurenine (R01959, EC 3.5.1.9). Catalysed by arylformamidase: AFMID (118886129).
3) L-Kynurenine => 3-Hydroxy-L-kynurenine. L-Kynurenine + Oxygen + NADPH + H+ <=> 3-Hydroxy-L-kynurenine + NADP+ + H2O (R01960, EC 1.14.13.9). Catalysed by kynurenine 3-monooxygenase: KMO (118897427).
4) 3-Hydroxy-L-kynurenine => 3-Hydroxyanthranilate. 3-Hydroxy-L-kynurenine + H2O <=> 3-Hydroxyanthranilate + L-Alanine (R02668, EC 3.7.1.3). Catalysed by kynureninase: KYNU (118898537).
5) 3-Hydroxyanthranilate => 2-Amino-3-carboxymuconate semialdehyde. 3-Hydroxyanthranilate + Oxygen <=> 2-Amino-3-carboxymuconate semialdehyde (R02665, EC 1.13.11.6). Catalysed by 3-hydroxyanthranilate 3,4-dioxygenase: HAAO (118906373).
6) 2-Amino-3-carboxymuconate semialdehyde => 2-Aminomuconate semialdehyde. 2-Amino-3-carboxymuconate semialdehyde <=> 2-Aminomuconate semialdehyde + CO2 (R04323, EC 4.1.1.45). Catalysed by aminocarboxymuconate-semialdehyde decarboxylase: ACMSD (118897738).
7) 2-Aminomuconate semialdehyde => 2-Aminomuconate. 2-Aminomuconate semialdehyde + NAD+ + H2O <=> 2-Aminomuconate + H+ + NADH (R03889, EC 1.2.1.32). Catalysed by aminomuconate-semialdehyde dehydrogenase: ALDH8A1 (118905153).

Melatonin biosynthesis, animals, tryptophan => serotonin => melatonin (module M00037, complete in this genome):
1) L-Tryptophan => 5-Hydroxy-L-tryptophan. Tetrahydrobiopterin + L-Tryptophan + Oxygen <=> 5-Hydroxy-L-tryptophan + Dihydrobiopterin + H2O (R01814, EC 1.14.16.4). Catalysed by tryptophan 5-monooxygenase: TPH1 (118899786), TPH2 (118902274).
2) 5-Hydroxy-L-tryptophan => Serotonin. 5-Hydroxy-L-tryptophan <=> Serotonin + CO2 (R02701, EC 4.1.1.28). Catalysed by aromatic-L-amino-acid/L-tryptophan decarboxylase: DDC (118901316).
3) Serotonin => N-Acetylserotonin. Acetyl-CoA + Serotonin <=> CoA + N-Acetylserotonin (R02911, EC 2.3.1.87). Catalysed by arylalkylamine N-acetyltransferase: AANAT (118887283).
4) N-Acetylserotonin => Melatonin. S-Adenosyl-L-methionine + N-Acetylserotonin <=> S-Adenosyl-L-homocysteine + Melatonin (R03130, EC 2.1.1.4). Catalysed by acetylserotonin O-methyltransferase: ASMT (118889129).

Further reactions:
L-Tryptophan => Tryptamine. L-Tryptophan <=> Tryptamine + CO2 (R00685, EC 4.1.1.105, 4.1.1.28). Catalysed by aromatic-L-amino-acid/L-tryptophan decarboxylase: DDC.
3-Hydroxyanthranilate => Cinnavalininate. 2 3-Hydroxyanthranilate + 4 Oxygen <=> Cinnavalininate + 2 Superoxide + 2 Hydrogen peroxide + 2 H+ (R02670, EC 1.11.1.6). Catalysed by catalase: CAT (118899997).
Indole-3-acetaldehyde => Indole-3-acetate. Indole-3-acetaldehyde + NAD+ + H2O <=> Indole-3-acetate + NADH + H+ (R02678, EC 1.2.1.3). Catalysed by aldehyde dehydrogenase (NAD+): ALDH2 (118880258), ALDH3A2 (118886085), ALDH1B1 (118896338); aldehyde dehydrogenase family 9 member A1: ALDH9A1 (118899147); aldehyde dehydrogenase family 7 member A1: 118892669, ALDH7A1 (118893577).
L-Tryptophan => Indolepyruvate. L-Tryptophan + H2O + Oxygen <=> Indolepyruvate + Ammonia + Hydrogen peroxide (R00677, EC 1.4.3.2). Catalysed by L-amino-acid oxidase: IL4I1 (118885416), 118892576.
L-Formylkynurenine => Formylanthranilate. L-Formylkynurenine + H2O <=> Formylanthranilate + L-Alanine (R03936, EC 3.7.1.3). Catalysed by kynureninase: KYNU.
Formylanthranilate => Anthranilate. Formylanthranilate + H2O <=> Formate + Anthranilate (R00988, EC 3.5.1.9). Catalysed by arylformamidase: AFMID.
L-Kynurenine => Anthranilate. L-Kynurenine + H2O <=> Anthranilate + L-Alanine (R00987, EC 3.7.1.3). Catalysed by kynureninase: KYNU.
L-Kynurenine => 4-(2-Aminophenyl)-2,4-dioxobutanoate. L-Kynurenine + 2-Oxoglutarate <=> 4-(2-Aminophenyl)-2,4-dioxobutanoate + L-Glutamate (R01956, EC 2.6.1.7). Catalysed by kynurenine---oxoglutarate transaminase / cysteine-S-conjugate beta-lyase / glutamine---phenylpyruvate transaminase: KYAT3 (118882579), KYAT1 (118896630); kynurenine/2-aminoadipate aminotransferase: 118896587, AADAT (118896589).
3-Hydroxy-L-kynurenine => 4-(2-Amino-3-hydroxyphenyl)-2,4-dioxobutanoate. 3-Hydroxy-L-kynurenine + 2-Oxoglutarate <=> 4-(2-Amino-3-hydroxyphenyl)-2,4-dioxobutanoate + L-Glutamate (R04171, EC 2.6.1.7). Catalysed by kynurenine---oxoglutarate transaminase / cysteine-S-conjugate beta-lyase / glutamine---phenylpyruvate transaminase: KYAT3, KYAT1; kynurenine/2-aminoadipate aminotransferase: 118896587, AADAT.
3-Hydroxykynurenamine => 4,8-Dihydroxyquinoline. 3-Hydroxykynurenamine + Oxygen <=> 4,8-Dihydroxyquinoline + Ammonia + Hydrogen peroxide (R04907, EC 1.4.3.4). Catalysed by monoamine oxidase: MAOB (118888535), MAOA (118889164).
2-Oxoadipate => Glutaryl-CoA. 2-Oxoadipate + CoA + NAD+ <=> Glutaryl-CoA + CO2 + NADH + H+ (R01933, EC 1.2.1.-). Catalysed by dihydrolipoyl dehydrogenase: 118898130, DLD (118900721); 2-oxoglutarate dehydrogenase E2 component (dihydrolipoamide succinyltransferase): DLST (118890081); 2-oxoadipate dehydrogenase E1 component: DHTKD1 (118890593).
Glutaryl-CoA => Crotonoyl-CoA. Glutaryl-CoA + Electron-transferring flavoprotein <=> Crotonoyl-CoA + Reduced electron-transferring flavoprotein + CO2 (R02488, EC 1.3.8.6). Catalysed by glutaryl-CoA dehydrogenase: GCDH (118892013).
Crotonoyl-CoA => (S)-3-Hydroxybutanoyl-CoA. (S)-3-Hydroxybutanoyl-CoA <=> Crotonoyl-CoA + H2O (R03026, EC 4.2.1.17). Catalysed by enoyl-CoA hydratase: ECHS1 (118882574); enoyl-CoA hydratase / 3-hydroxyacyl-CoA dehydrogenase / 3,2-trans-enoyl-CoA isomerase: EHHADH (118894255); enoyl-CoA hydratase / long-chain 3-hydroxyacyl-CoA dehydrogenase: HADHA (118906028).
(S)-3-Hydroxybutanoyl-CoA => Acetoacetyl-CoA. (S)-3-Hydroxybutanoyl-CoA + NAD+ <=> Acetoacetyl-CoA + NADH + H+ (R01975, EC 1.1.1.35). Catalysed by 3-hydroxyacyl-CoA dehydrogenase: HADH (118896052); enoyl-CoA hydratase / 3-hydroxyacyl-CoA dehydrogenase / 3,2-trans-enoyl-CoA isomerase: EHHADH.
Acetoacetyl-CoA => Acetyl-CoA. 2 Acetyl-CoA <=> CoA + Acetoacetyl-CoA (R00238, EC 2.3.1.9). Catalysed by acetyl-CoA C-acetyltransferase: ACAT1 (118899203), ACAT2 (118905047).
5-Hydroxy-L-tryptophan => 5-Hydroxy-N-formylkynurenine. 5-Hydroxy-L-tryptophan + Oxygen <=> 5-Hydroxy-N-formylkynurenine (R02702, EC 1.13.11.52). Catalysed by indoleamine 2,3-dioxygenase: IDO1, IDO2.
5-Hydroxy-N-formylkynurenine => 5-Hydroxykynurenine. 5-Hydroxy-N-formylkynurenine + H2O <=> 5-Hydroxykynurenine + Formate (R04911, EC 3.5.1.9). Catalysed by arylformamidase: AFMID.
5-Hydroxykynurenine => 5-Hydroxykynurenamine. 5-Hydroxykynurenamine + CO2 <=> 5-Hydroxykynurenine (R04909, EC 4.1.1.28). Catalysed by aromatic-L-amino-acid/L-tryptophan decarboxylase: DDC.
5-Hydroxykynurenamine => 4,6-Dihydroxyquinoline. 5-Hydroxykynurenamine + H2O + Oxygen <=> 4,6-Dihydroxyquinoline + Ammonia + Hydrogen peroxide + H2O (R04908, EC 1.4.3.4). Catalysed by monoamine oxidase: MAOB, MAOA.
Serotonin => 5-Hydroxyindoleacetaldehyde. Serotonin + H2O + Oxygen <=> 5-Hydroxyindoleacetaldehyde + Ammonia + Hydrogen peroxide (R02908, EC 1.4.3.4). Catalysed by monoamine oxidase: MAOB, MAOA.
5-Hydroxyindoleacetaldehyde => 5-Hydroxyindoleacetate. 5-Hydroxyindoleacetaldehyde + NAD+ + H2O <=> 5-Hydroxyindoleacetate + H+ + NADH (R04903, EC 1.2.1.3). Catalysed by aldehyde dehydrogenase (NAD+): ALDH2, ALDH3A2, ALDH1B1; aldehyde dehydrogenase family 9 member A1: ALDH9A1; aldehyde dehydrogenase family 7 member A1: 118892669, ALDH7A1.
5-Hydroxyindoleacetate => 5-Methoxyindoleacetate. S-Adenosyl-L-methionine + 5-Hydroxyindoleacetate <=> S-Adenosyl-L-homocysteine + 5-Methoxyindoleacetate (R04905, EC 2.1.1.4). Catalysed by acetylserotonin O-methyltransferase: ASMT.
5-Hydroxyindoleacetaldehyde => 5-Hydroxyindoleacetate. 5-Hydroxyindoleacetaldehyde + Oxygen + H2O <=> 5-Hydroxyindoleacetate + Hydrogen peroxide (R04904, EC 1.2.3.1). Catalysed by aldehyde oxidase: 118897972.
Serotonin => Formyl-5-hydroxykynurenamine. Serotonin + Oxygen <=> Formyl-5-hydroxykynurenamine (R02909, EC 1.13.11.52). Catalysed by indoleamine 2,3-dioxygenase: IDO1, IDO2.
Serotonin => N-Methylserotonin. S-Adenosyl-L-methionine + Serotonin <=> S-Adenosyl-L-homocysteine + N-Methylserotonin (R02910, EC 2.1.1.49). Catalysed by methyltransferase: INMT (118900898).
Melatonin => Formyl-N-acetyl-5-methoxykynurenamine. Melatonin + Oxygen <=> Formyl-N-acetyl-5-methoxykynurenamine (R03628, EC 1.13.11.52). Catalysed by indoleamine 2,3-dioxygenase: IDO1, IDO2.
Melatonin => 6-Hydroxymelatonin. Melatonin + [Reduced NADPH---hemoprotein reductase] + Oxygen <=> 6-Hydroxymelatonin + [Oxidized NADPH---hemoprotein reductase] + H2O (R03629, EC 1.14.14.1). Catalysed by cytochrome P450 family 1 subfamily A1: 118891077; cytochrome P450 family 1 subfamily A2: 118891291; cytochrome P450 family 1 subfamily B1: 118906405.
Tryptamine => Indole-3-acetaldehyde. Tryptamine + H2O + Oxygen <=> Indole-3-acetaldehyde + Ammonia + Hydrogen peroxide (R02173, EC 1.4.3.22, 1.4.3.4). Catalysed by monoamine oxidase: MAOB, MAOA; diamine oxidase: AOC1 (118900903).
Tryptamine => N-Methyltryptamine. S-Adenosyl-L-methionine + Tryptamine <=> S-Adenosyl-L-homocysteine + N-Methyltryptamine (R02174, EC 2.1.1.49). Catalysed by methyltransferase: INMT.

Modules complete in this genome:
Melatonin biosynthesis, animals, tryptophan => serotonin => melatonin (M00037)
Tryptophan metabolism, tryptophan => kynurenine => 2-aminomuconate (M00038)
NAD biosynthesis, tryptophan => quinolinate => NAD (M00912)
